A KEGG organism pathway
Organism: Eulemur rufifrons (Bennett's brown lemur) (Eukaryotes > Animals > Mammals > Primates)
Genes are placed on KEGG's reference pathway by orthology. The organism may not use every step.
Only part of this genome's gene assignments is listed here.

## Genes
138386817: C-C chemokine receptor type 5 [K04180]
CXCR4 (138386613): C-X-C chemokine receptor type 4 [K04189]
CD4 (138397552): T-cell surface glycoprotein CD4 [K06454]

Name of this pathway: Virion - Human immunodeficiency virus - Eulemur rufifrons (Bennett's brown lemur)
KEGG pathway eruf03260
Class: Genetic Information Processing > Information processing in viruses
